EMBL GEMs Halomonas jeotgali Hwa: Murein Recycling
Organism: Halomonas jeotgali Hwa
27 reactions and 18 genes.
The model file names no subsystems; reactions are grouped by the subsystem or pathway that their identifiers have in BiGG, VMH, KEGG or MetaCyc, so a group may be only a fragment of its pathway.

1. L-alanyl-gamma-L-glutamate peptidase, EC 3.4.13.18
   L-alanine-L-glutamate + H2O → L-Alanine + L-Glutamate  (cytosol)
   Genes: WP_017429572.1

2. Murein D,D-endopeptidase (murein5px4p) (periplasm)
   H2O + Two disacharide linked murein units, pentapeptide crosslinked tetrapeptide (A2pm->D-ala) (middle of chain) → Two linked disacharide pentapeptide and tetrapeptide murein units (uncrosslinked, middle of chain)  (periplasm)
   Genes: WP_017429586.1

3. Murein D,D-endopeptidase (murein4px4px4p) (periplasm)
   H2O + Three disacharide linked murein units (tetrapeptide crosslinked tetrapeptide (A2pm->D-ala) & tetrapeptide corsslinked tetrapeptide (A2pm->D-ala)) (middle of chain) → Three disacharide linked murein units (tetrapeptide crosslinked tetrapeptide (A2pm->D-ala), one uncrosslinked tetrapaptide) (middle of chain)  (periplasm)
   Genes: WP_017429586.1

4. Murein lytic transglycosylase (murein4px4p4p) (periplasm)
   Three disacharide linked murein units (tetrapeptide crosslinked tetrapeptide (A2pm->D-ala), one uncrosslinked tetrapaptide) (middle of chain) → N-Acetyl-D-glucosamine(anhydrous)N-Acetylmuramyl-tetrapeptide + Two disacharide linked murein units, tetrapeptide corsslinked tetrapeptide (A2pm->D-ala) (middle of chain)  (periplasm)
   Genes: WP_017429620.1 or WP_017430153.1 or WP_017430406.1 or WP_017430516.1 or WP_017430671.1

5. N-Acetyl-D-glucosamine(anhydrous)N-Acetylmuramyl-tetrapeptide amidase (periplasm)
   N-Acetyl-D-glucosamine(anhydrous)N-Acetylmuramyl-tetrapeptide + H2O → L-alanine-D-glutamate-meso-2,6-diaminoheptanedioate-D-alanine + N-Acetyl-D-glucosamine(anhydrous)N-Acetylmuramic acid  (periplasm)
   Genes: WP_017430686.1

6. GlcNAc-anhMurNAc transport in via proton symport (periplasm)
   N-Acetyl-D-glucosamine(anhydrous)N-Acetylmuramic acid [periplasm] + H+ [periplasm] → N-Acetyl-D-glucosamine(anhydrous)N-Acetylmuramic acid [cytosol] + H+ [cytosol]
   Genes: WP_017430520.1

7. N-Acetyl-D-glucosamine(anhydrous)N-Acetylmuramyl beta -1,4-N-acetylglucosaminidase
   N-Acetyl-D-glucosamine(anhydrous)N-Acetylmuramic acid + H2O → N-Acetyl-D-glucosamine + 1,6-anhydrous-N-Acetylmuramate  (cytosol)
   Genes: WP_017430464.1

8. N-acetylglucosamine kinase, EC 2.7.1.59
   N-Acetyl-D-glucosamine + ATP → N-Acetyl-D-glucosamine 6-phosphate + ADP + H+  (cytosol)

9. 1,6-anhydrous-N-Acetylmuramate kinase
   1,6-anhydrous-N-Acetylmuramate + ATP + H2O → N-acetylmuramate 6-phosphate + ADP + H+  (cytosol)
   Genes: WP_017431289.1

10. GlcNAc-anhMurNAc tetrapeptide transport in via proton symport (periplasm)
   N-Acetyl-D-glucosamine(anhydrous)N-Acetylmuramyl-tetrapeptide [periplasm] + H+ [periplasm] → N-Acetyl-D-glucosamine(anhydrous)N-Acetylmuramyl-tetrapeptide [cytosol] + H+ [cytosol]
   Genes: WP_017430520.1

11. N-Acetyl-D-glucosamine(anhydrous)N-Acetylmuramyl-tetrapeptide amidase
   N-Acetyl-D-glucosamine(anhydrous)N-Acetylmuramyl-tetrapeptide + H2O → L-alanine-D-glutamate-meso-2,6-diaminoheptanedioate-D-alanine + N-Acetyl-D-glucosamine(anhydrous)N-Acetylmuramic acid  (cytosol)
   Genes: WP_017429650.1

12. UDP-N-acetylmuramate:L-alanyl-gamma-D-glutamyl-meso-diaminopimelate-D-alanine ligase
   L-alanine-D-glutamate-meso-2,6-diaminoheptanedioate-D-alanine + ATP + UDP-N-acetylmuramate → ADP + H+ + Phosphate + UDP-N-acetylmuramoyl-L-alanyl-D-gamma-glutamyl-meso-2,6-diaminopimelate-D-alanine  (cytosol)
   Genes: WP_017430142.1

13. UDP-N-acetylmuramoyl-L-alanyl-D-gamma-glutamyl-meso-2,6-diaminopimelate-D-alanine L,D-carboxypeptidase
   H2O + UDP-N-acetylmuramoyl-L-alanyl-D-gamma-glutamyl-meso-2,6-diaminopimelate-D-alanine → D-Alanine + UDP-N-acetylmuramoyl-L-alanyl-D-gamma-glutamyl-meso-2,6-diaminopimelate  (cytosol)

14. N-Acetyl-D-glucosamine(anhydrous)N-Acetylmuramyl-tetrapeptide beta -1,4-N-acetylglucosaminidase
   N-Acetyl-D-glucosamine(anhydrous)N-Acetylmuramyl-tetrapeptide + H2O → N-Acetyl-D-glucosamine + 1,6-anhydrous-N-Acetylmuramyl-tetrapeptide  (cytosol)
   Genes: WP_017430464.1

15. Anhydrous-N-Acetylmuramyl-tetrapeptide amidase
   1,6-anhydrous-N-Acetylmuramyl-tetrapeptide + H2O → L-alanine-D-glutamate-meso-2,6-diaminoheptanedioate-D-alanine + 1,6-anhydrous-N-Acetylmuramate  (cytosol)
   Genes: WP_017429650.1

16. Murein D,D-endopeptidase (murein4px4p) (periplasm)
   H2O + Two disacharide linked murein units, tetrapeptide corsslinked tetrapeptide (A2pm->D-ala) (middle of chain) → Two linked disacharide tetrapeptide murein units (uncrosslinked, middle of chain)  (periplasm)
   Genes: WP_017429586.1

17. Murein lytic transglycosylase (murein4p4p) (periplasm)
   Two linked disacharide tetrapeptide murein units (uncrosslinked, middle of chain) → 2 N-Acetyl-D-glucosamine(anhydrous)N-Acetylmuramyl-tetrapeptide  (periplasm)
   Genes: WP_017429620.1 or WP_017430153.1 or WP_017430406.1 or WP_017430516.1 or WP_017430671.1

18. Murein L,D-endopeptidase (murein3px3p) (periplasm)
   H2O + Two disacharide linked murein units, tripeptide crosslinked tripeptide (A2pm->A2pm) (middle of chain) → Two linked disacharide tripeptide murein units (uncrosslinked, middle of chain)  (periplasm)
   Genes: WP_017429088.1 or WP_017429640.1 or WP_017429823.1 or WP_017430589.1 or WP_017431170.1

19. Murein lytic transglycosylase (murein3p3p) (periplasm)
   Two linked disacharide tripeptide murein units (uncrosslinked, middle of chain) → 2 N-Acetyl-D-glucosamine(anhydrous)N-Acetylmuramyl-tripeptide  (periplasm)
   Genes: WP_017429620.1 or WP_017430153.1 or WP_017430406.1 or WP_017430516.1 or WP_017430671.1

20. N-Acetyl-D-glucosamine(anhydrous)N-Acetylmuramyl-tripeptide amidase (periplasm)
   N-Acetyl-D-glucosamine(anhydrous)N-Acetylmuramyl-tripeptide + H2O → L-alanine-D-glutamate-meso-2,6-diaminoheptanedioate + N-Acetyl-D-glucosamine(anhydrous)N-Acetylmuramic acid  (periplasm)
   Genes: WP_017430686.1

21. GlcNAc-anhMurNAc tripeptide transport in via proton symport (periplasm)
   N-Acetyl-D-glucosamine(anhydrous)N-Acetylmuramyl-tripeptide [periplasm] + H+ [periplasm] → N-Acetyl-D-glucosamine(anhydrous)N-Acetylmuramyl-tripeptide [cytosol] + H+ [cytosol]
   Genes: WP_017430520.1

22. N-Acetyl-D-glucosamine(anhydrous)N-Acetylmuramyl-tripeptide amidase
   N-Acetyl-D-glucosamine(anhydrous)N-Acetylmuramyl-tripeptide + H2O → L-alanine-D-glutamate-meso-2,6-diaminoheptanedioate + N-Acetyl-D-glucosamine(anhydrous)N-Acetylmuramic acid  (cytosol)
   Genes: WP_017429650.1

23. UDP-N-acetylmuramate:L-alanyl-gamma-D-glutamyl-meso-diaminopimelate ligase
   L-alanine-D-glutamate-meso-2,6-diaminoheptanedioate + ATP + UDP-N-acetylmuramate → ADP + H+ + Phosphate + UDP-N-acetylmuramoyl-L-alanyl-D-gamma-glutamyl-meso-2,6-diaminopimelate  (cytosol)
   Genes: WP_017430142.1

24. N-Acetyl-D-glucosamine(anhydrous)N-Acetylmuramyl-tripeptide beta -1,4-N-acetylglucosaminidase
   N-Acetyl-D-glucosamine(anhydrous)N-Acetylmuramyl-tripeptide + H2O → N-Acetyl-D-glucosamine + 1,6-anhydrous-N-Acetylmuramyl-tripeptide  (cytosol)
   Genes: WP_017430464.1

25. Anhydrous-N-Acetylmuramyl-tripeptide amidase
   1,6-anhydrous-N-Acetylmuramyl-tripeptide + H2O → L-alanine-D-glutamate-meso-2,6-diaminoheptanedioate + 1,6-anhydrous-N-Acetylmuramate  (cytosol)
   Genes: WP_017429650.1

26. Murein L,D-endopeptidase (murein5px3p) (periplasm)
   H2O + Two disacharide linked murein units, pentapeptide corsslinked tripeptide (A2pm->A2pm) (middle of chain) → Two linked disacharide pentapeptide and tripeptide murein units (uncrosslinked, middle of chain)  (periplasm)
   Genes: WP_017429088.1 or WP_017429640.1 or WP_017429823.1 or WP_017430589.1 or WP_017431170.1

27. Murein lytic transglycosylase (murein4p3p) (periplasm)
   Two linked disacharide tetrapeptide and tripeptide murein units (uncrosslinked, middle of chain) → N-Acetyl-D-glucosamine(anhydrous)N-Acetylmuramyl-tripeptide + N-Acetyl-D-glucosamine(anhydrous)N-Acetylmuramyl-tetrapeptide  (periplasm)
   Genes: WP_017429620.1 or WP_017430153.1 or WP_017430406.1 or WP_017430516.1 or WP_017430671.1

Genes: WP_017429650.1, WP_017430686.1, WP_017430464.1, WP_017430520.1, WP_017431289.1, WP_017429572.1, WP_017429586.1, WP_017429088.1, WP_017429640.1, WP_017429823.1, WP_017430589.1, WP_017431170.1, WP_017429620.1, WP_017430153.1, WP_017430406.1, WP_017430516.1, WP_017430671.1, WP_017430142.1